Thymidylate biosynthesis in Haliscomenobacter hydrossis DSM 1100

Genome GCF_000212735.1 (Bacteroidota); 2 of 7 orthologous groups present.

- Dcd, dCTP deaminase (COG0717; EC 3.5.4.13): HALHY_RS11630 (WP_013764742.1, 178 aa)
- ThyA, Thymidylate synthase (COG0207; EC 2.1.1.45): HALHY_RS24395 (WP_013767235.1, 301 aa)
Not found in this genome: NrdD (COG1328), Dut (COG0756), Dut2 (COG4508), ThyX (COG1351), Tmk (COG0125)
